Organism: Arabidopsis lyrata

Inferred computationally, by protein orthology, from the curated rice pathway; names of forms and residue numbers follow that pathway's proteins.

Steps (the source gives no order; links and order are inferred where one step's product is used by another):

1. Synthesis of SAM
L-Met + H2O + ATP -> PPi + AdoMet + Pi
Compartment: cytosol
Catalysed by: Homologues of SAM Synthase, methionine adenosyltransferase activity (EC 2.5.1.6)
Where:
  L-Met = L-methionine zwitterion
  AdoMet = S-adenosyl-L-methionine zwitterion
  Homologues of SAM Synthase = any of fgenesh2_kg.1__164__AT1G02500.1, scaffold_604104.1
Leads to: step 2

2. Synthesis of nicotianamine
AdoMet -> 5'-methylthioadenosine + nicotianamine
Compartment: cytosol
Catalysed by: Homologues of NAS2, nicotianamine synthase activity (EC 2.5.1.43)
Where:
  5'-methylthioadenosine = 5'-S-methyl-5'-thioadenosine
  nicotianamine = (S,S,S)-nicotianamine
  Homologues of NAS2 = any of LOC9328557, LOC9309245, LOC9328021, LOC9300505

Genes (6): LOC9300505, LOC9309245, LOC9328021, LOC9328557, fgenesh2_kg.1__164__AT1G02500.1, scaffold_604104.1

These steps make up the pathway: Mugineic acid biosynthesis
Plant Reactome R-ALY-9025754

Parent pathway: Response to iron deficiency